# Histidine metabolism - Pyrobaculum aerophilum
KEGG pathway pai00340
Organism: Pyrobaculum aerophilum (Prokaryotes > Archaea > Thermoproteota > Pyrobaculum)
Projected from a reference pathway through KEGG orthologs, so not all of it need apply to this organism.
Class: Metabolism > Amino acid metabolism

[Histidine biosynthesis, PRPP => histidine (module M00026, partly present)]
Step 1: 5-Phospho-alpha-D-ribose 1-diphosphate <=> 1-(5-Phospho-D-ribosyl)-ATP. 1-(5-Phospho-D-ribosyl)-ATP + Diphosphate <=> ATP + 5-Phospho-alpha-D-ribose 1-diphosphate (R01071, EC 2.4.2.17). Catalysed by ATP phosphoribosyltransferase: PAE0961.
Step 2: 1-(5-Phospho-D-ribosyl)-ATP => Phosphoribosyl-AMP. 1-(5-Phospho-D-ribosyl)-ATP + H2O <=> Phosphoribosyl-AMP + Diphosphate (R04035, EC 3.6.1.31). Catalysed by phosphoribosyl-ATP pyrophosphohydrolase: PAE0986.
Step 3: Phosphoribosyl-AMP => 5-(5-Phospho-D-ribosylaminoformimino)-1-(5-phosphoribosyl)-imidazole-4-carboxamide. Phosphoribosyl-AMP + H2O <=> 5-(5-Phospho-D-ribosylaminoformimino)-1-(5-phosphoribosyl)-imidazole-4-carboxamide (R04037, EC 3.5.4.19). Catalysed by phosphoribosyl-AMP cyclohydrolase: PAE0957.
Step 4: 5-(5-Phospho-D-ribosylaminoformimino)-1-(5-phosphoribosyl)-imidazole-4-carboxamide <=> N-(5'-Phospho-D-1'-ribulosylformimino)-5-amino-1-(5''-phospho-D-ribosyl)-4-imidazolecarboxamide (R04640, EC 5.3.1.16). Catalysed by phosphoribosylformimino-5-aminoimidazole carboxamide ribotide isomerase: PAE0991.
Step 5: N-(5'-Phospho-D-1'-ribulosylformimino)-5-amino-1-(5''-phospho-D-ribosyl)-4-imidazolecarboxamide => D-erythro-1-(Imidazol-4-yl)glycerol 3-phosphate. N-(5'-Phospho-D-1'-ribulosylformimino)-5-amino-1-(5''-phospho-D-ribosyl)-4-imidazolecarboxamide + L-Glutamine <=> D-erythro-1-(Imidazol-4-yl)glycerol 3-phosphate + 1-(5'-Phosphoribosyl)-5-amino-4-imidazolecarboxamide + L-Glutamate (R04558, EC 4.3.2.10). Catalysed by imidazole glycerol-phosphate synthase subunit HisF: PAE0989; imidazole glycerol-phosphate synthase subunit HisH: PAE0956.
Step 6: D-erythro-1-(Imidazol-4-yl)glycerol 3-phosphate => 3-(Imidazol-4-yl)-2-oxopropyl phosphate. D-erythro-1-(Imidazol-4-yl)glycerol 3-phosphate <=> 3-(Imidazol-4-yl)-2-oxopropyl phosphate + H2O (R03457, EC 4.2.1.19). Catalysed by imidazoleglycerol-phosphate dehydratase: PAE0990.
Step 7: 3-(Imidazol-4-yl)-2-oxopropyl phosphate <=> L-Histidinol phosphate. L-Histidinol phosphate + 2-Oxoglutarate <=> 3-(Imidazol-4-yl)-2-oxopropyl phosphate + L-Glutamate (R03243, EC 2.6.1.9). Catalysed by histidinol-phosphate aminotransferase: PAE0918, PAE0958.
Step 8: L-Histidinol phosphate => L-Histidinol. Reaction R03013. No gene is listed for this step.
Step 9: L-Histidinol => L-Histidinal. L-Histidinol + NAD+ <=> L-Histidinal + NADH + H+ (R03012, EC 1.1.1.23). Catalysed by histidinol dehydrogenase: PAE0988.
Step 10: L-Histidinal => L-Histidine. L-Histidinal + H2O + NAD+ <=> L-Histidine + NADH + H+ (R01163, EC 1.1.1.23). Catalysed by histidinol dehydrogenase: PAE0988.

[Further reactions]
- Imidazole-4-acetaldehyde => Imidazole-4-acetate. Imidazole-4-acetaldehyde + NAD+ + H2O <=> Imidazole-4-acetate + NADH + H+ (R04065, EC 1.2.1.3). Catalysed by aldehyde dehydrogenase (NAD+): PAE2480.
